One subsystem of 9925 (GEMsforTrophicLevels), a genome-scale metabolic model of Capra hircus: 9 reactions and 20 genes.

- AKG + FADH2 => 2-hydroxyglutarate + FAD in the cytosol. HMR_0718 (EC 1.1.99.2), encoded by L2HGDH.
- AKG + H+ + NADH => 2-hydroxyglutarate + NAD+ in the cytosol. HMR_0719 (EC 1.1.1.95), encoded by PHGDH.
- acetoacetate + ATP + CoA => acetoacetyl-CoA + AMP + PPi in the cytosol. HMR_1436 (EC 6.2.1.16), encoded by AACS. PMID 4073493.
- acetoacetyl-CoA + CoA <=> 2 acetyl-CoA in the cytosol. HMR_1434 (EC 2.3.1.9), encoded by ACAT2 or LOC102181796. PMID 10064897, 10806397, 1121274, 11330060, 15733928, 1679347, 16927236, 17236799, 1735445, 1979337, 3194209, 6131897, 6378901, 7911016, 8241273.
- butyryl-CoA + FAD => crotonyl-CoA + FADH2 in the mitochondria. HMR_3163 (EC 1.3.99.3), encoded by ACAD8 or ACADS or LOC102190925 or LOC102182159 or LOC102179380 or LOC102181144 or ACAD9 or ACADSB or ACAD11. PMID 13295225, 3597357.
- (R)-3-hydroxybutanoyl-CoA <=> crotonyl-CoA + H2O in the mitochondria. HMR_7709 (EC 4.2.1.55), encoded by LOC106501968 or LOC102182655.
- (R)-3-hydroxybutanoate + NAD+ <=> acetoacetate + H+ + NADH in the mitochondria. HMR_4461 (EC 1.1.1.30), encoded by BDH2 or BDH1. PMID 1639787, 3355176, 3705199, 475768, 719045, 7686368, 8608144, 8679568.
- acetoacetyl-CoA + acetyl-CoA + H2O => CoA + H+ + HMG-CoA in the peroxisome. HMR_4604 (EC 2.3.3.10), encoded by HMGCS1. PMID 11087424, 11108725, 1358203, 7893153.
- 2-hydroxybutyrate + NAD+ <=> 2-oxobutyrate + H+ + NADH in the cytosol. HMR_5351 (EC 1.1.1.27), encoded by LOC102189835.

Subsystem: Butanoate metabolism